Organism: Lingula anatina. Proteins placed by automatic annotation (unreviewed entries).

Sub-pathway: CTP from UDP
Step 2 of 2: CTP synthase (glutamine hydrolyzing) (EC 6.3.4.2). Genes: LOC106155249 (A0A1S3HH83)
  UTP + L-glutamine + ATP + H2O = CTP + L-glutamate + ADP + phosphate + 2 H(+) [RHEA:26426]

Pathway: CTP biosynthesis via de novo pathway (pyrimidine metabolism) in Lingula anatina.
